Organism: Falsiroseomonas algicola. Proteins placed by automatic annotation (unreviewed entries).

Sub-pathway: CO(2) and NH(3) from urea (urease route)
Step 1 of 1: urease (EC 3.5.1.5). Genes: ureC (G3576_19285, A0A6M1LP68), ureA (G3576_19295, A0A6M1LPX5), ureB (G3576_19290, A0A6M1LQ69)
  urea + 2 H2O + H(+) = hydrogencarbonate + 2 NH4(+) [RHEA:20557]

Pathway: urea degradation (nitrogen metabolism) in Falsiroseomonas algicola.
